Chromatin organisation > post-translational histone modification > histone lysine methylation > histone methylation reader activities > histone H3K9 methylation reader (AGDP1)
Asparagus officinalis, MapMan bin assignment (PLAZA 5.0)

Identifier: 12.3.3.9.1
Parent bin: Chromatin organisation > post-translational histone modification > histone lysine methylation > histone methylation reader activities

Genes assigned to this bin (1):
- evm.TU.AsparagusV1_02.2209.V1.1
